Target: Heatr5a
Organism: Rattus norvegicus (translated from human by orthology)
Evidence: text mining, prediction, high-throughput screens or automatic expansion of pathway diagrams; not curated as such by hand
Identifier: A0A8I6AF96

Text-mined or predicted regulation:
- Transcription factors without a cited paper, each regulates transcription of Heatr5a: A0A8I5ZMQ8, Ets1, Foxa1, Gata3, Hnf4a, Mitf, Tfap2c [PAZAR, DoRothEA confidence D]; A0A8I5ZPH2, Hhex, Nr2f6, Snapc4 [ReMap, DoRothEA confidence D]; Nrif1 [ENCODE-proximal]